Secondary metabolism > phenolics > flavonoid biosynthesis
Cucumis sativus, MapMan bin assignment (MapMan store resource 536)

Identifier: 9.2.2
Parent bin: Secondary metabolism > phenolics
Child terms with annotated genes: Secondary metabolism > phenolics > flavonoid biosynthesis > polyketide/acetate pathway (6); Secondary metabolism > phenolics > flavonoid biosynthesis > chalcones (2); Secondary metabolism > phenolics > flavonoid biosynthesis > flavanones (2); Secondary metabolism > phenolics > flavonoid biosynthesis > flavones (1); Secondary metabolism > phenolics > flavonoid biosynthesis > dihydroflavonols (3); Secondary metabolism > phenolics > flavonoid biosynthesis > flavonols (1); Secondary metabolism > phenolics > flavonoid biosynthesis > flavonol glycosides (8); Secondary metabolism > phenolics > flavonoid biosynthesis > aurones (4); Secondary metabolism > phenolics > flavonoid biosynthesis > isoflavonoids (2)

Secondary metabolism > phenolics > flavonoid biosynthesis > polyketide/acetate pathway (6):
csav3_2g009430 csav3_2g011380 csav3_3g011240 csav3_3g028760 csav3_4g031950 csav3_5g023610

Secondary metabolism > phenolics > flavonoid biosynthesis > chalcones (2):
- csav3_5g031400
- csav3_3g027830

Secondary metabolism > phenolics > flavonoid biosynthesis > flavanones (2):
- csav3_5g010920
- csav3_5g026140

Secondary metabolism > phenolics > flavonoid biosynthesis > flavones (1):
csav3_4g008570

Secondary metabolism > phenolics > flavonoid biosynthesis > dihydroflavonols (3):
- csav3_1g002840
- csav3_3g000790
- csav3_6g009030

Secondary metabolism > phenolics > flavonoid biosynthesis > flavonols (1):
csav3_6g003560

Secondary metabolism > phenolics > flavonoid biosynthesis > flavonol glycosides (8):
- csav3_1g031290
- csav3_2g008070
- csav3_3g018340
- csav3_3g030550
- csav3_7g008380
- csav3_7g008400
- csav3_7g008420
- csav3_7g008440

Secondary metabolism > phenolics > flavonoid biosynthesis > aurones (4):
csav3_1g012030, csav3_1g012020, csav3_1g012000, csav3_1g012070

Secondary metabolism > phenolics > flavonoid biosynthesis > isoflavonoids (2):
csav3_3g039070 csav3_4g010550
